Organism: Arabidopsis thaliana
Source: MapMan bin assignment (Mercator4 X4, Ensembl Plants 39)

Genes assigned to this bin (1):
- KINESIN-13A (P-loop containing nucleoside triphosphate hydrolases superfamily protein)

MapMan bin: Cell cycle > mitosis and meiosis > chromosome segregation > Kinesin-13 microtubule destabilizing motor protein
Identifier: 13.3.3.3
Parent bin: Cell cycle > mitosis and meiosis > chromosome segregation
